EMBL GEMs Cohnella kolymensis VKM B 2846: Aromatic Compounds Degradation, Toluene Pathway
Organism: Cohnella kolymensis VKM B 2846
4 reactions and 3 genes.
The model file names no subsystems; reactions are grouped by the subsystem or pathway that their identifiers have in BiGG, VMH, KEGG or MetaCyc, so a group may be only a fragment of its pathway.

1. Catechol 2 3 dioxygenase (CAT23DOX), EC 1.13.11.2
   O2 + Catechol -> 2-Hydroxymuconate semialdehyde  (cytosol)

2. 2 Hydroxymuconate semialdehyde (HMSD), EC 1.2.1.85
   H2O + Nicotinamide adenine dinucleotide + 2-Hydroxymuconate semialdehyde -> 3 H+ + Nicotinamide adenine dinucleotide - reduced + 2-Hydroxymuconate  (cytosol)
   Genes: WP_041062462.1

3. 4 oxalocrotonate tautomerase (4OT), EC 5.3.2.6
   2-Hydroxymuconate <-> 4-oxalocrotonate  (cytosol)
   Genes: WP_041062477.1

4. 4 oxalocrotonate decarboxylase (4OD)
   H+ + 4-oxalocrotonate -> CO2 + 2-Oxopent-4-enoate  (cytosol)
   Genes: WP_041060784.1

Genes: WP_041060784.1, WP_041062477.1, WP_041062462.1